# Amino sugar and nucleotide sugar metabolism - Methanosarcina barkeri MS
KEGG pathway mby00520
Organism: Methanosarcina barkeri MS (Prokaryotes > Archaea > Methanobacteriota > Methanosarcina)
Projected from a reference pathway through KEGG orthologs, so not all of it need apply to this organism.
Class: Metabolism > Glycan biosynthesis and metabolism

UDP-GlcNAc biosynthesis, prokaryotes, Fru-6P => UDP-GlcNAc (module M00909, complete in this genome)
(1) D-Fructose 6-phosphate => D-Glucosamine 6-phosphate. L-Glutamine + D-Fructose 6-phosphate <=> L-Glutamate + D-Glucosamine 6-phosphate (R00768, EC 2.6.1.16). Catalysed by glutamine---fructose-6-phosphate transaminase (isomerizing): MSBRM_2481.
(2) D-Glucosamine 6-phosphate <=> alpha-D-Glucosamine 1-phosphate. alpha-D-Glucosamine 1-phosphate <=> D-Glucosamine 6-phosphate (R02060, EC 5.4.2.10). Catalysed by phosphoglucosamine mutase: MSBRM_2482.
(3) alpha-D-Glucosamine 1-phosphate => N-Acetyl-alpha-D-glucosamine 1-phosphate. Acetyl-CoA + alpha-D-Glucosamine 1-phosphate <=> CoA + N-Acetyl-alpha-D-glucosamine 1-phosphate (R05332, EC 2.3.1.157). Catalysed by UDP-N-acetylglucosamine diphosphorylase / glucose-1-phosphate thymidylyltransferase / UDP-N-acetylgalactosamine diphosphorylase / glucosamine-1-phosphate N-acetyltransferase / galactosamine-1-phosphate N-acetyltransferase: MSBRM_2483.
(4) N-Acetyl-alpha-D-glucosamine 1-phosphate => UDP-N-acetyl-alpha-D-glucosamine. UTP + N-Acetyl-alpha-D-glucosamine 1-phosphate <=> Diphosphate + UDP-N-acetyl-alpha-D-glucosamine (R00416, EC 2.7.7.23). Catalysed by UDP-N-acetylglucosamine diphosphorylase / glucose-1-phosphate thymidylyltransferase / UDP-N-acetylgalactosamine diphosphorylase / glucosamine-1-phosphate N-acetyltransferase / galactosamine-1-phosphate N-acetyltransferase: MSBRM_2483.

GDP-Man biosynthesis, Fru-6P => GDP-Man (module M01000, complete in this genome)
(1) D-Fructose 6-phosphate <=> D-Mannose 6-phosphate. D-Mannose 6-phosphate <=> D-Fructose 6-phosphate (R00772, EC 5.3.1.8). Catalysed by mannose-1-phosphate guanylyltransferase / mannose-6-phosphate isomerase: MSBRM_2729, MSBRM_2731.
(2) D-Mannose 6-phosphate <=> D-Mannose 1-phosphate (R01818, EC 5.4.2.8). Catalysed by phosphomannomutase / phosphoglucomutase: MSBRM_0324, MSBRM_2207.
(3) D-Mannose 1-phosphate <=> GDP-mannose. GTP + D-Mannose 1-phosphate <=> Diphosphate + GDP-mannose (R00885, EC 2.7.7.13). Catalysed by mannose-1-phosphate guanylyltransferase: MSBRM_0726; mannose-1-phosphate guanylyltransferase / mannose-6-phosphate isomerase: MSBRM_2729, MSBRM_2731.

UDP-MurNAc biosynthesis, Fru-6P => UDP-MurNAc (module M00995, partly present)
(1) D-Fructose 6-phosphate => D-Glucosamine 6-phosphate. Reaction R00768 (MSBRM_2481), as in step 1 of module M00909.
(2) D-Glucosamine 6-phosphate <=> alpha-D-Glucosamine 1-phosphate. Reaction R02060 (MSBRM_2482), as in step 2 of module M00909.
(3) alpha-D-Glucosamine 1-phosphate => N-Acetyl-alpha-D-glucosamine 1-phosphate. Reaction R05332 (MSBRM_2483), as in step 3 of module M00909.
(4) N-Acetyl-alpha-D-glucosamine 1-phosphate => UDP-N-acetyl-alpha-D-glucosamine. Reaction R00416 (MSBRM_2483), as in step 4 of module M00909.
(5) UDP-N-acetyl-alpha-D-glucosamine => UDP-N-acetyl-3-(1-carboxyvinyl)-D-glucosamine. Phosphoenolpyruvate + UDP-N-acetyl-alpha-D-glucosamine <=> UDP-N-acetyl-3-(1-carboxyvinyl)-D-glucosamine + Orthophosphate (R00660, EC 2.5.1.7). Catalysed by UDP-N-acetylglucosamine 1-carboxyvinyltransferase: MSBRM_0767.
(6) UDP-N-acetyl-3-(1-carboxyvinyl)-D-glucosamine => UDP-N-acetylmuramate. UDP-N-acetylmuramate + NAD+ <=> UDP-N-acetyl-3-(1-carboxyvinyl)-D-glucosamine + NADH + H+ (R03191, EC 1.3.1.98). Catalysed by UDP-N-acetylmuramate dehydrogenase: MSBRM_0768. Alternatively: UDP-N-acetylmuramate + NADP+ <=> UDP-N-acetyl-3-(1-carboxyvinyl)-D-glucosamine + NADPH + H+ (R03192, EC 1.3.1.98). Catalysed by UDP-N-acetylmuramate dehydrogenase: MSBRM_0768.

UDP-GalNAc biosynthesis, Fru-6P => UDP-GalNAc (module M01002, partly present)
(1) D-Fructose 6-phosphate => D-Glucosamine 6-phosphate. Reaction R00768 (MSBRM_2481), as in step 1 of module M00909.
(2) D-Glucosamine 6-phosphate <=> D-Galactosamine 6-phosphate. Reaction R12220. No gene is listed for this step.
(3) D-Galactosamine 6-phosphate <=> alpha-D-Galactosamine 1-phosphate. Reaction R12221. No gene is listed for this step.
(4) alpha-D-Galactosamine 1-phosphate => N-Acetyl-alpha-D-galactosamine 1-phosphate. Acetyl-CoA + alpha-D-Galactosamine 1-phosphate <=> CoA + N-Acetyl-alpha-D-galactosamine 1-phosphate (R12242, EC 2.3.1.276). Catalysed by UDP-N-acetylglucosamine diphosphorylase / glucose-1-phosphate thymidylyltransferase / UDP-N-acetylgalactosamine diphosphorylase / glucosamine-1-phosphate N-acetyltransferase / galactosamine-1-phosphate N-acetyltransferase: MSBRM_2483.
(5) N-Acetyl-alpha-D-galactosamine 1-phosphate <=> UDP-N-acetyl-D-galactosamine. UTP + N-Acetyl-alpha-D-galactosamine 1-phosphate <=> Diphosphate + UDP-N-acetyl-D-galactosamine (R10183, EC 2.7.7.83). Catalysed by UDP-N-acetylglucosamine diphosphorylase / glucose-1-phosphate thymidylyltransferase / UDP-N-acetylgalactosamine diphosphorylase / glucosamine-1-phosphate N-acetyltransferase / galactosamine-1-phosphate N-acetyltransferase: MSBRM_2483.

UDP-Glc biosynthesis, Glc => UDP-Glc (module M00549, partly present)
(1) alpha-D-Glucose => alpha-D-Glucose 6-phosphate. Reaction R01786 or R02189. No gene is listed for this step.
(2) alpha-D-Glucose 6-phosphate <=> D-Glucose 1-phosphate. D-Glucose 1-phosphate <=> alpha-D-Glucose 6-phosphate (R00959, EC 5.4.2.2). Catalysed by phosphomannomutase / phosphoglucomutase: MSBRM_0324, MSBRM_2207.
(3) D-Glucose 1-phosphate <=> UDP-glucose. UTP + D-Glucose 1-phosphate <=> Diphosphate + UDP-glucose (R00289, EC 2.7.7.9). Catalysed by UTP--glucose-1-phosphate uridylyltransferase: MSBRM_1436, MSBRM_3375.

Further reactions
* UDP-glucose => UDP-glucuronate. UDP-glucose + H2O + 2 NAD+ <=> UDP-glucuronate + 2 NADH + 2 H+ (R00286, EC 1.1.1.22). Catalysed by UDPglucose 6-dehydrogenase: MSBRM_3374.
* alpha-D-Galactose 1-phosphate <=> UDP-alpha-D-galactose. UDP-glucose + alpha-D-Galactose 1-phosphate <=> D-Glucose 1-phosphate + UDP-alpha-D-galactose (R00955, EC 2.7.7.12). Catalysed by UDPglucose--hexose-1-phosphate uridylyltransferase: MSBRM_2657.
* UDP-glucose <=> UDP-alpha-D-galactose (R00291, EC 5.1.3.2). Catalysed by UDP-glucose 4-epimerase: MSBRM_3376.
* UDP-N-acetyl-alpha-D-glucosamine <=> UDP-N-acetyl-D-galactosamine (R00418, EC 5.1.3.7). Catalysed by UDP-N-acetylglucosamine/UDP-N-acetyl-alpha-D-glucosaminouronate 4-epimerase: MSBRM_0766.
* UDP-N-acetyl-alpha-D-glucosamine <=> UDP-N-acetyl-D-mannosamine (R00420, EC 5.1.3.14). Catalysed by UDP-N-acetylglucosamine 2-epimerase (non-hydrolysing): MSBRM_0781, MSBRM_0801.
* alpha-D-Glucose 6-phosphate <=> beta-D-Fructose 6-phosphate (R02740, EC 5.3.1.9). Catalysed by glucose-6-phosphate isomerase, archaeal: MSBRM_2944.
* alpha-D-Glucose 6-phosphate <=> D-Fructose 6-phosphate (R13199, EC 5.3.1.9). Catalysed by glucose-6-phosphate isomerase, archaeal: MSBRM_2944.
* D-Glucose 1-phosphate => dTDP-glucose. dTTP + D-Glucose 1-phosphate <=> Diphosphate + dTDP-glucose (R02328, EC 2.7.7.24). Catalysed by glucose-1-phosphate thymidylyltransferase: MSBRM_2480, MSBRM_2725; UDP-N-acetylglucosamine diphosphorylase / glucose-1-phosphate thymidylyltransferase / UDP-N-acetylgalactosamine diphosphorylase / glucosamine-1-phosphate N-acetyltransferase / galactosamine-1-phosphate N-acetyltransferase: MSBRM_2483.
* D-Fructose => D-Fructose 6-phosphate. ATP + D-Fructose <=> ADP + D-Fructose 6-phosphate (R00760, EC 2.7.1.4). Catalysed by fructokinase: MSBRM_1760.

Modules complete in this genome
* UDP-GlcNAc biosynthesis, prokaryotes, Fru-6P => UDP-GlcNAc (M00909)
* GDP-Man biosynthesis, Fru-6P => GDP-Man (M01000)
